phospholipid desaturation

Organism: Oryza sativa japonica
Source: OryzaCyc PMN 17 (computationally predicted pathway/genome database)

Steps:
1. 1-oleoyl-2-oleoyl-phosphatidylcholine + dioxygen + 2 FERROCYTOCHROME-B5 + 2 H+ => 1-linoleoyl-2-oleoyl-phosphatidylcholine + 2 H2O + 2 FERRICYTOCHROME-B5 (EC 1.14.19.22; RXN-8320)
   no enzyme is linked to this step in the database
2. 1-linoleoyl-2-oleoyl-phosphatidylcholine + dioxygen + 2 FERROCYTOCHROME-B5 + 2 H+ => phosphatidylcholine (1-18:3-2-18:1) + 2 H2O + 2 FERRICYTOCHROME-B5 (EC 1.14.19.25; RXN-8321)
   no enzyme is linked to this step in the database
3. phosphatidylcholine (1-18:3-2-18:1) + dioxygen + 2 FERROCYTOCHROME-B5 + 2 H+ => 1-α-linolenoyl-2-linoleoyl-phosphatidylcholine + 2 H2O + 2 FERRICYTOCHROME-B5 (EC 1.14.19.22; RXN-8330)
   no enzyme is linked to this step in the database
4. 1-oleoyl-2-oleoyl-phosphatidylcholine + dioxygen + 2 FERROCYTOCHROME-B5 + 2 H+ => 1-oleoyl-2-linoleoyl-phosphatidylcholine + 2 H2O + 2 FERRICYTOCHROME-B5 (EC 1.14.19.22; RXN-8327)
   no enzyme is linked to this step in the database
5. 1-oleoyl-2-linoleoyl-phosphatidylcholine + dioxygen + 2 FERROCYTOCHROME-B5 + 2 H+ => phosphatidylcholine (1-18:2-2-18:2) + 2 H2O + 2 FERRICYTOCHROME-B5 (EC 1.14.19.22; RXN-8322)
   no enzyme is linked to this step in the database
6. phosphatidylcholine (1-18:2-2-18:2) + dioxygen + 2 FERROCYTOCHROME-B5 + 2 H+ => 1-α-linolenoyl-2-linoleoyl-phosphatidylcholine + 2 H2O + 2 FERRICYTOCHROME-B5 (EC 1.14.19.25; RXN-8323)
   no enzyme is linked to this step in the database
7. 1-α-linolenoyl-2-linoleoyl-phosphatidylcholine + dioxygen + 2 FERROCYTOCHROME-B5 + 2 H+ => 1-α-linolenoyl-2-α-linolenoyl-phosphatidylcholine + 2 H2O + 2 FERRICYTOCHROME-B5 (EC 1.14.19.25; RXN-8331)
   no enzyme is linked to this step in the database
   follows step 3
8. 1-oleoyl-2-linoleoyl-phosphatidylcholine + dioxygen + 2 FERROCYTOCHROME-B5 + 2 H+ => phosphatidylcholine (1-18:1-2-18:3) + 2 H2O + 2 FERRICYTOCHROME-B5 (EC 1.14.19.25; RXN-8326)
   no enzyme is linked to this step in the database
   follows step 4
9. phosphatidylcholine (1-18:1-2-18:3) + dioxygen + 2 FERROCYTOCHROME-B5 + 2 H+ => 1-linoleoyl-2-α-linolenoyl-phosphatidylcholine + 2 H2O + 2 FERRICYTOCHROME-B5 (EC 1.14.19.22; RXN-8324)
   no enzyme is linked to this step in the database
10. 1-linoleoyl-2-oleoyl-phosphatidylcholine + dioxygen + 2 FERROCYTOCHROME-B5 + 2 H+ => phosphatidylcholine (1-18:2-2-18:2) + 2 H2O + 2 FERRICYTOCHROME-B5 (EC 1.14.19.22; RXN-8328)
   no enzyme is linked to this step in the database
   follows step 1
11. phosphatidylcholine (1-18:2-2-18:2) + dioxygen + 2 FERROCYTOCHROME-B5 + 2 H+ => 1-linoleoyl-2-α-linolenoyl-phosphatidylcholine + 2 H2O + 2 FERRICYTOCHROME-B5 (EC 1.14.19.25; RXN-8329)
   no enzyme is linked to this step in the database
   follows step 5
12. 1-linoleoyl-2-α-linolenoyl-phosphatidylcholine + dioxygen + 2 FERROCYTOCHROME-B5 + 2 H+ => 1-α-linolenoyl-2-α-linolenoyl-phosphatidylcholine + 2 H2O + 2 FERRICYTOCHROME-B5 (EC 1.14.19.25; RXN-8325)
   no enzyme is linked to this step in the database
   follows step 9
13. 1-oleoyl-2-palmitoyl-phosphatidylglycerol + dioxygen + 2 Reduced-ferredoxins + 2 H+ => 1-linoleoyl-2-palmitoyl-phosphatidylglycerol + 2 H2O + 2 Oxidized-ferredoxins (EC 1.14.19.23; RXN-8316)
   no enzyme is linked to this step in the database
14. 1-linoleoyl-2-palmitoyl-phosphatidylglycerol + dioxygen + 2 Reduced-ferredoxins + 2 H+ => 1-α-linolenoyl-2-palmitoyl-phosphatidylglycerol + 2 H2O + 2 Oxidized-ferredoxins (EC 1.14.19.35; RXN-8317)
   no enzyme is linked to this step in the database
15. 1-α-linolenoyl-2-palmitoyl-phosphatidylglycerol + dioxygen + 2 Reduced-ferredoxins + 2 H+ => 1-α-linolenoyl-2-(3E)-hexadecenoyl-phosphatidylglycerol + 2 H2O + 2 Oxidized-ferredoxins (EC 1.14.19.43; RXN-8319)
   no enzyme is linked to this step in the database
16. 1-oleoyl-2-palmitoyl-phosphatidylglycerol + dioxygen + 2 Reduced-ferredoxins + 2 H+ => 1-oleoyl-2-(3E)-hexadecenoyl-phosphatidylglycerol + 2 H2O + 2 Oxidized-ferredoxins (EC 1.14.19.43; RXN-1725)
   no enzyme is linked to this step in the database
17. 1-oleoyl-2-(3E)-hexadecenoyl-phosphatidylglycerol + dioxygen + 2 Reduced-ferredoxins + 2 H+ => 1-linoleoyl-2-(3E)-hexadecenoyl-phosphatidylglycerol + 2 H2O + 2 Oxidized-ferredoxins (EC 1.14.19.23; RXN-1726)
   no enzyme is linked to this step in the database
18. 1-linoleoyl-2-palmitoyl-phosphatidylglycerol + dioxygen + 2 Reduced-ferredoxins + 2 H+ => 1-linoleoyl-2-(3E)-hexadecenoyl-phosphatidylglycerol + 2 H2O + 2 Oxidized-ferredoxins (EC 1.14.19.43; RXN-8318)
   no enzyme is linked to this step in the database
   follows step 13
19. 1-linoleoyl-2-(3E)-hexadecenoyl-phosphatidylglycerol + dioxygen + 2 Reduced-ferredoxins + 2 H+ => 1-α-linolenoyl-2-(3E)-hexadecenoyl-phosphatidylglycerol + 2 H2O + 2 Oxidized-ferredoxins (EC 1.14.19.35; RXN-1727)
   no enzyme is linked to this step in the database
   follows step 17
20. 1-palmitoyl-2-oleoyl-phosphatidylcholine + dioxygen + 2 FERROCYTOCHROME-B5 + 2 H+ => 1-palmitoyl-2-linoleoyl-phosphatidylcholine + 2 H2O + 2 FERRICYTOCHROME-B5 (EC 1.14.19.22; RXN-8360)
   no enzyme is linked to this step in the database
21. 1-palmitoyl-2-linoleoyl-phosphatidylcholine + dioxygen + 2 FERROCYTOCHROME-B5 + 2 H+ => 1-palmitoyl-2-α-linolenoyl-phosphatidylcholine + 2 H2O + 2 FERRICYTOCHROME-B5 (EC 1.14.19.25; RXN-8361)
   no enzyme is linked to this step in the database

Identifier: PWY-762
Pathway class: Phospholipid Biosynthesis
Linked pathways: 1-palmitoyl-2-oleoyl-phosphatidylcholine -> superpathway of phospholipid biosynthesis II (plants); 1-oleoyl-2-oleoyl-phosphatidylcholine -> superpathway of phospholipid biosynthesis II (plants); 1-oleoyl-2-palmitoyl-phosphatidylglycerol -> superpathway of phospholipid biosynthesis II (plants)

Summary:
Supporting evidence for this pathway in Oryza sativa Japonica Group: This pathway is on the list of Ubiquitous Plant Pathways (UPP) that was generated for the COMET project, which includes pathways that are thought to be present in all or most land plants. All UPP pathways are automatically imported into databases regardless of Pathologic predictions. Summary from MetaCyc: Fatty acids constitute a major component of plant membranes in the form of glycerolipids, mainly phosphoglycerolipids and glycosylglycerolipids. The majority of them have C16 or C18 carbon chains and are attached to the sn-1 and sn-2 positions of the glycerol backbone. In Arabidopsis, the major fatty acids are C16:0, C16:1, C16:2, C16:3, C18:1, C18:2, and C18:3. Unsaturated fatty acids are significant to membrane functions such as photosynthesis and cold tolerance. C16:3 and C18:3 together make up more than 90% of the fatty acid content of monogalactosyldiacylglycerol (MGDG), a major glycosylglycerolipid of leaf chloroplast membranes. C18:1 is desaturated from C18:0 in the form of stearoyl-ACP (oleate biosynthesis I (plants)) and is subsequently incorporated into glycerolipids. The rest of the unsaturated fatty acids, C16:1, C16:2, C16:3, C18:2 and C18:3, on the other hand, are desaturated from C16:0 or C18:1 after C16:0 and C18:1 are incorporated into glycerolipids. These latter desaturation processes are catalyzed by membrane-bound fatty acid desaturases, and occur in chloroplasts and ER. Fatty acid desaturation is best studied in Arabidopsis using desaturase mutants. The desaturation of phosphatidylglycerol occurs in the chloroplast, and the desaturation of phosphatidylcholine occurs in the ER. Note that desaturation occurs on both sn-1 and sn-2 acyl chains, and that the order of the desaturation steps on one chain versus the other is not known. Here, all the possible steps are presented.
